# Selenocompound metabolism - Sulfurisphaera ohwakuensis
KEGG pathway soh00450
Organism: Sulfurisphaera ohwakuensis (Prokaryotes > Archaea > Thermoproteota > Sulfurisphaera)
The steps and any description are KEGG's general ones. This genome's genes are matched to them by orthology.
Class: Metabolism > Metabolism of other amino acids

## Reactions
L-Selenocysteine => L-Alanine + Hydrogen selenide. L-Selenocysteine + Reduced acceptor <=> Hydrogen selenide + L-Alanine + Acceptor (R03599, EC 4.4.1.16). Catalysed by cysteine desulfurase / selenocysteine lyase: D1869_11720.
L-Selenocysteine => L-Selenocystathionine. O-Phosphorylhomoserine + L-Selenocysteine <=> L-Selenocystathionine + Orthophosphate (R04944, EC 2.5.1.48). Catalysed by cystathionine gamma-synthase: D1869_02365.
Selenohomocysteine => L-Selenomethionine. Selenohomocysteine + 5-Methyltetrahydropteroyltri-L-glutamate <=> L-Selenomethionine + Tetrahydropteroyltri-L-glutamate (R09365, EC 2.1.1.14). Catalysed by 5-methyltetrahydropteroyltriglutamate--homocysteine methyltransferase: D1869_01655, D1869_01660.
L-Selenomethionine => Selenomethionyl-tRNA(Met). ATP + L-Selenomethionine + tRNA(Met) <=> AMP + Diphosphate + Selenomethionyl-tRNA(Met) (R04773, EC 6.1.1.10). Catalysed by methionyl-tRNA synthetase: D1869_08055.
L-Selenocysteine => L-Selenocystathionine. O-Succinyl-L-homoserine + L-Selenocysteine <=> L-Selenocystathionine + Succinate (R04946, EC 2.5.1.48). Catalysed by cystathionine gamma-synthase: D1869_02365.
Selenite => Hydrogen selenide. Hydrogen selenide + 3 NADP+ + 3 H2O <=> Selenite + 3 NADPH + 5 H+ (R03596, EC 1.8.1.9). Catalysed by thioredoxin reductase (NADPH): D1869_01970, trxB (D1869_02580).
Methylselenic acid => Methaneselenol. 2 NADPH + 2 H+ + Methylselenic acid <=> 2 NADP+ + 2 H2O + Methaneselenol (R09372, EC 1.8.1.9). Catalysed by thioredoxin reductase (NADPH): D1869_01970, trxB.
